Novobiocin biosynthesis - Streptococcus equinus
KEGG pathway seqi00401
Organism: Streptococcus equinus (Prokaryotes > Bacteria > Bacilli > Streptococcus)
Derived from the reference map by orthology, which does not show that the pathway is active here.
Only part of this genome's gene assignments is listed here.
Class: Metabolism > Biosynthesis of other secondary metabolites

[Reactions]
- L-Tyrosine <=> 3-(4-Hydroxyphenyl)pyruvate. L-Tyrosine + 2-Oxoglutarate <=> 3-(4-Hydroxyphenyl)pyruvate + L-Glutamate (R00734, EC 2.6.1.9). Catalysed by histidinol-phosphate aminotransferase: A6J79_07065.
- Prephenate => 3-(4-Hydroxyphenyl)pyruvate. Prephenate + NAD+ <=> 3-(4-Hydroxyphenyl)pyruvate + CO2 + NADH + H+ (R01728, EC 1.3.1.12). Catalysed by prephenate dehydrogenase: A6J79_06190.
